Organism: Vaccinium macrocarpon
Source: MapMan bin assignment (PLAZA 5.0)

U1 small nuclear ribonucleoprotein particle (16):
vmacro21418, vmacro09910, vmacro10414, vmacro16014, vmacro18790, vmacro12724, vmacro17192, vmacro02511, vmacro01946, vmacro16641, vmacro14957, vmacro15152, vmacro14798, vmacro17845, vmacro01183, vmacro16015

Small nuclear ribonucleoprotein particle (32):
vmacro00005, vmacro02485, vmacro02910, vmacro03395, vmacro03441, vmacro03843, vmacro04586, vmacro06541, vmacro07278, vmacro07369, vmacro07762, vmacro08797, vmacro11266, vmacro12999, vmacro14067, vmacro14262, vmacro14319, vmacro14320, vmacro14375, vmacro14602, vmacro14624, vmacro15450, vmacro15890, vmacro15896, vmacro16501,
vmacro16885, vmacro17854, vmacro17856, vmacro19830, vmacro21388, vmacro21393, vmacro23256

U4/U6 small nuclear ribonucleoprotein particle (6):
vmacro16496, vmacro20549, vmacro17653, vmacro06127, vmacro20426, vmacro16261

U5 small nuclear ribonucleoprotein particle (4):
vmacro12057, vmacro10387, vmacro12281, vmacro19000

U4/U6 U5 small nuclear ribonucleoprotein particle (2):
vmacro01555, vmacro15759

MapMan bin: RNA processing > pre-mRNA splicing > U2-type-intron-specific major spliceosome
Identifier: 16.2.1
Parent bin: RNA processing > pre-mRNA splicing
Child terms with annotated genes: RNA processing > pre-mRNA splicing > U2-type-intron-specific major spliceosome > U1 small nuclear ribonucleoprotein particle (snRNP) (16); RNA processing > pre-mRNA splicing > U2-type-intron-specific major spliceosome > U2 small nuclear ribonucleoprotein particle (snRNP) (32); RNA processing > pre-mRNA splicing > U2-type-intron-specific major spliceosome > U4/U6 small nuclear ribonucleoprotein particle (snRNP) (6); RNA processing > pre-mRNA splicing > U2-type-intron-specific major spliceosome > U5 small nuclear ribonucleoprotein particle (snRNP) (4); RNA processing > pre-mRNA splicing > U2-type-intron-specific major spliceosome > U4/U6 U5 small nuclear ribonucleoprotein particle (snRNP) (2)
